# RNA processing > pre-mRNA splicing > spliceosome assembly and disassembly > RNA helicase activities

Organism: Beta vulgaris
Source: MapMan bin assignment (PLAZA 5.0)

RNA processing > pre-mRNA splicing > spliceosome assembly and disassembly > RNA helicase activities > RNA helicase (Prp5) (1):
EL10Ac5g10595

RNA processing > pre-mRNA splicing > spliceosome assembly and disassembly > RNA helicase activities > RNA helicase (Prp28) (1):
EL10Ac2g04119

RNA processing > pre-mRNA splicing > spliceosome assembly and disassembly > RNA helicase activities > RNA helicase (Brr2) (2):
EL10Ac2g02545, EL10Ac5g11118

RNA processing > pre-mRNA splicing > spliceosome assembly and disassembly > RNA helicase activities > RNA helicase (Prp2) (2):
EL10Ac3g06248 EL10Ac8g18624

RNA processing > pre-mRNA splicing > spliceosome assembly and disassembly > RNA helicase activities > RNA helicase (Prp16) (1):
EL10Ac9g21442

RNA processing > pre-mRNA splicing > spliceosome assembly and disassembly > RNA helicase activities > RNA helicase (Prp22) (1):
EL10Ac6g15011

Identifier: 16.2.7.1
Parent bin: RNA processing > pre-mRNA splicing > spliceosome assembly and disassembly
Child terms with annotated genes: RNA processing > pre-mRNA splicing > spliceosome assembly and disassembly > RNA helicase activities > RNA helicase (Prp5) (1); RNA processing > pre-mRNA splicing > spliceosome assembly and disassembly > RNA helicase activities > RNA helicase (Prp28) (1); RNA processing > pre-mRNA splicing > spliceosome assembly and disassembly > RNA helicase activities > RNA helicase (Brr2) (2); RNA processing > pre-mRNA splicing > spliceosome assembly and disassembly > RNA helicase activities > RNA helicase (Prp2) (2); RNA processing > pre-mRNA splicing > spliceosome assembly and disassembly > RNA helicase activities > RNA helicase (Prp16) (1); RNA processing > pre-mRNA splicing > spliceosome assembly and disassembly > RNA helicase activities > RNA helicase (Prp22) (1)
